# Quorum sensing - Flavobacterium nackdongense
KEGG pathway fnk02024
Organism: Flavobacterium nackdongense (Prokaryotes > Bacteria > Bacteroidota > Flavobacterium)
The steps and any description are KEGG's general ones. This genome's genes are matched to them by orthology.
Class: Cellular Processes > Cellular community - prokaryotes

Quorum sensing (QS) is a regulatory system that allows bacteria to share information about cell density and adjust gene expression accordingly. All QS bacteria produce and release chemical signal molecules called autoinducers (AIs) that increase in concentration as a function of cell density. The most commonly studied AIs belong to one of the following three categories: acylated homoserine lactones, also referred to as AI-1, used by Gram-negative bacteria; peptide signals, used by Gram-positive bacteria; and AI-2, used by both Gram-negative and Gram-positive bacteria. QS can be divided into at least 4 steps: production of AIs by the bacterial cell; release of AIs, either actively or passively, into the surrounding environment; recognition of AIs by specific receptors; and leading to changes in gene regulation once they exceed a threshold concentration. The processes controlled by QS include virulence, competence, conjugation, antibiotic production, motility, sporulation, and biofilm formation.

Genes:
* E1750_04450: anthranilate synthase component I family protein [K01657; EC 4.1.3.27]
* E1750_04455: aminodeoxychorismate/anthranilate synthase component II [K01658; EC 4.1.3.27]
* E1750_13760: glycosyltransferase family 2 protein [K12990; EC 2.4.1.-]
* E1750_02675: response regulator [K07667]
* E1750_12220: T9SS type A sorting domain-containing protein [K01728; EC 4.2.2.2]
* E1750_05895: T9SS type B sorting domain-containing protein [K20276]
* E1750_01710: long-chain fatty acid--CoA ligase [K01897; EC 6.2.1.3]
* E1750_12045: endoglucanase [K01218; EC 3.2.1.78]
* E1750_12050: hypothetical protein [K01218; EC 3.2.1.78]
* E1750_16680: beta-mannosidase [K01218; EC 3.2.1.78]
* ribD (E1750_07005): bifunctional diaminohydroxyphosphoribosylaminopyrimidine deaminase/5-amino-6-(5-phosphoribosylamino)uracil reductase RibD [K11752; EC 3.5.4.26, 1.1.1.193]
* E1750_02260: efflux transporter outer membrane subunit [K18139]
* yidC (E1750_15790): membrane protein insertase YidC [K03217]
* E1750_15170: protein translocase subunit SecDF [K12257]
* secE (E1750_14775): preprotein translocase subunit SecE [K03073]
* secG (E1750_13210): preprotein translocase subunit SecG [K03075]
* secY (E1750_14610): preprotein translocase subunit SecY [K03076]
* yajC (E1750_05585): preprotein translocase subunit YajC [K03210]
* secA (E1750_04695): preprotein translocase subunit SecA [K03070; EC 7.4.2.8]
* ftsY (E1750_06365): signal recognition particle-docking protein FtsY [K03110]
* E1750_04595: signal recognition particle protein [K03106; EC 3.6.5.4]
